RNA biosynthesis > organelle machinery > RNA polymerase activities > plastid-encoded RNA polymerase (PEP) complex > core components > core component RpoA
Carica papaya, MapMan bin assignment (PLAZA 5.0)

Identifier: 15.6.1.2.1.1
Parent bin: RNA biosynthesis > organelle machinery > RNA polymerase activities > plastid-encoded RNA polymerase (PEP) complex > core components

Genes assigned to this bin (1):
- Cpa.g.c42072
